Organism: Caldichromatium japonicum No.7, genome GCF_011290485.1 (Gammaproteobacteria); 12 of 15 orthologous groups of one pathway present.

- AccA, Acetyl-CoA carboxylase alpha subunit (COG0825; EC 6.4.1.2): GWK36_RS07480 (WP_166270612.1, 319 aa)
- AccB, Biotin carboxyl carrier protein (COG0511): GWK36_RS06815 (WP_166270504.1, 608 aa), GWK36_RS08940 (WP_166270850.1, 152 aa)
- AccC, Biotin carboxylase (COG0439; EC 6.3.4.14): GWK36_RS08935 (WP_166272577.1, 446 aa), GWK36_RS12960 (WP_166271692.1, 186 aa)
- AccD, Acetyl-CoA carboxylase beta subunit (COG0777; EC 6.4.1.2): GWK36_RS01165 (WP_166272330.1, 302 aa)
- FabD, Malonyl CoA-acyl carrier protein transacylase (COG0331; EC 2.3.1.39): GWK36_RS08865 (WP_166270838.1, 316 aa)
- FabH, 3-oxoacyl-[acyl-carrier-protein] synthase III (COG0332; EC 2.3.1.41;EC 2.3.1.180): GWK36_RS08870 (WP_166270839.1, 318 aa)
- FabG, 3-oxoacyl-[acyl-carrier-protein] reductase (COG1028; EC 1.1.1.100): GWK36_RS00785 (WP_166269237.1, 270 aa), GWK36_RS02420 (WP_166269779.1, 246 aa), GWK36_RS06725 (WP_166270492.1, 233 aa), GWK36_RS06730 (WP_166270493.1, 247 aa), GWK36_RS08485 (WP_166270780.1, 256 aa), GWK36_RS08860 (WP_166270837.1, 246 aa), GWK36_RS11495 (WP_166271260.1, 237 aa), GWK36_RS13455 (WP_166271849.1, 292 aa)
- FabA, 3-hydroxymyristoyl/3-hydroxydecanoyl-[acyl carrier protein] dehydratase (COG0764; EC 4.2.1.59): GWK36_RS04050 (WP_210756906.1, 146 aa), GWK36_RS09750 (WP_166270973.1, 172 aa)
- FabI, Enoyl-[acyl-carrier-protein] reductase (COG0623; EC 1.3.1.9): GWK36_RS04505 (WP_166270132.1, 258 aa)
- FabB, 3-oxoacyl-[acyl-carrier-protein] synthase (COG0304; EC 2.3.1.41): GWK36_RS08850 (WP_166270835.1, 412 aa)
- PaaJ, Acetyl-CoA acetyltransferase (COG0183; EC 2.3.1.9): GWK36_RS02405 (WP_166269773.1, 394 aa)
- AcpP, Acyl carrier protein (COG0236): GWK36_RS08855 (WP_166270836.1, 78 aa)
Not found in this genome: FadB (COG1250), CaiD (COG1024), CaiA (COG1960)

Pathway or system: Fatty acids biosynthesis.
